A KEGG organism pathway
Organism: Sciurus carolinensis (gray squirrel) (Eukaryotes > Animals > Mammals > Rodents)
Projected from a reference pathway through KEGG orthologs, so not all of it need apply to this organism.

## Reaction sequence 1
1. L-Glutamate => 4-Aminobutanoate. L-Glutamate <=> 4-Aminobutanoate + CO2 (R00261, EC 4.1.1.15). Catalysed by glutamate decarboxylase: Gad2 (124961042), Gad1 (124979654).
2. 4-Aminobutanoate <=> Succinate semialdehyde. 4-Aminobutanoate + 2-Oxoglutarate <=> Succinate semialdehyde + L-Glutamate (R01648, EC 2.6.1.19). Catalysed by 4-aminobutyrate aminotransferase / (S)-3-amino-2-methylpropionate transaminase: Abat (124970187).
3. Succinate semialdehyde => Succinate. Succinate semialdehyde + NAD+ + H2O <=> Succinate + NADH + H+ (R00713, EC 1.2.1.24). Catalysed by succinate-semialdehyde dehydrogenase: Aldh5a1 (124988282).

## Reaction sequence 2 (genes listed for only part of it)
1. Acetyl-CoA <=> Acetoacetyl-CoA. 2 Acetyl-CoA <=> CoA + Acetoacetyl-CoA (R00238, EC 2.3.1.9). Catalysed by acetyl-CoA C-acetyltransferase: Acat1 (124960419), Acat2 (124988923).
2. Acetoacetyl-CoA + Acetyl-CoA => (S)-3-Hydroxy-3-methylglutaryl-CoA. (S)-3-Hydroxy-3-methylglutaryl-CoA + CoA <=> Acetyl-CoA + H2O + Acetoacetyl-CoA (R01978, EC 2.3.3.10). Catalysed by hydroxymethylglutaryl-CoA synthase: Hmgcs2 (124976152), Hmgcs1 (124986739), 124991140.
3. (S)-3-Hydroxy-3-methylglutaryl-CoA => Acetoacetate + Acetyl-CoA. (S)-3-Hydroxy-3-methylglutaryl-CoA <=> Acetyl-CoA + Acetoacetate (R01360, EC 4.1.3.4). Catalysed by hydroxymethylglutaryl-CoA lyase: Hmgcl (124960719), Hmgcll1 (124988691).
4. Acetoacetate <=> (R)-3-Hydroxybutanoate. (R)-3-Hydroxybutanoate + NAD+ <=> Acetoacetate + NADH + H+ (R01361, EC 1.1.1.30). Catalysed by 3-hydroxybutyrate dehydrogenase: Bdh1 (124993005).
5. From the product of step 3: Acetoacetate => Acetone. Reaction R01366. No gene is listed for this step.

## Further reactions
Acetoacetate <=> Acetoacetyl-CoA. Succinyl-CoA + Acetoacetate <=> Succinate + Acetoacetyl-CoA (R00410, EC 2.8.3.5). Catalysed by 3-oxoacid CoA-transferase: Oxct1 (124986607).
Acetoacetate => Acetoacetyl-CoA. ATP + Acetoacetate + CoA <=> AMP + Diphosphate + Acetoacetyl-CoA (R01357, EC 6.2.1.16). Catalysed by acetoacetyl-CoA synthetase: Aacs (124990842).
Butanoyl-CoA => Crotonoyl-CoA. Butanoyl-CoA + FAD <=> FADH2 + Crotonoyl-CoA (R01175, EC 1.3.8.1). Catalysed by butyryl-CoA dehydrogenase: Acads (124990885).
Butanoic acid => Butanoyl-CoA. ATP + Butanoic acid + CoA <=> AMP + Diphosphate + Butanoyl-CoA (R01176, EC 6.2.1.2). Catalysed by medium-chain acyl-CoA synthetase: Acsm3 (124969888), Acsm4 (124970382), 124970503, Acsm5 (124970727); medium-chain acyl-CoA ligase / lipoate-activating enzyme: Acsm1 (124970589).
Crotonoyl-CoA <=> (S)-3-Hydroxybutanoyl-CoA. (S)-3-Hydroxybutanoyl-CoA <=> Crotonoyl-CoA + H2O (R03026, EC 4.2.1.17). Catalysed by enoyl-CoA hydratase: Echs1 (124974928); enoyl-CoA hydratase / 3-hydroxyacyl-CoA dehydrogenase / 3,2-trans-enoyl-CoA isomerase: Ehhadh (124992302), 124993621; enoyl-CoA hydratase / long-chain 3-hydroxyacyl-CoA dehydrogenase: Hadha (124963689).
(S)-3-Hydroxybutanoyl-CoA <=> Acetoacetyl-CoA. (S)-3-Hydroxybutanoyl-CoA + NAD+ <=> Acetoacetyl-CoA + NADH + H+ (R01975, EC 1.1.1.35). Catalysed by 3-hydroxyacyl-CoA dehydrogenase: Hadh (124995019); enoyl-CoA hydratase / 3-hydroxyacyl-CoA dehydrogenase / 3,2-trans-enoyl-CoA isomerase: Ehhadh, 124993621.
2-Oxoglutarate => 2-Hydroxyglutarate. 2-Hydroxyglutarate + FAD <=> 2-Oxoglutarate + FADH2 (R03534, EC 1.1.99.2). Catalysed by 2-hydroxyglutarate dehydrogenase: L2hgdh (124978155).

Name of this pathway: Butanoate metabolism - Sciurus carolinensis (gray squirrel)
KEGG pathway ncar00650
Class: Metabolism > Carbohydrate metabolism

## Modules complete in this genome
GABA (gamma-Aminobutyrate) shunt (M00027)
